Cellular respiration > tricarboxylic acid cycle > isocitrate dehydrogenase dimer
Cyanidioschyzon merolae, MapMan bin assignment (Mercator4 X4, Ensembl Plants 39)

Identifier: 2.3.3
Parent bin: Cellular respiration > tricarboxylic acid cycle
Child terms with annotated genes: Cellular respiration > tricarboxylic acid cycle > isocitrate dehydrogenase dimer > catalytic component (1)

Cellular respiration > tricarboxylic acid cycle > isocitrate dehydrogenase dimer > catalytic component (1):
- CYME_CMS272C (isocitrate dehydrogenase subunit 2, mitochondrial precursor)
